Organism: Ceratophyllum demersum
Source: MapMan bin assignment (PLAZA 5.0)

Photoreceptor (2):
CDE02G3989 CDE08G1310

Transcriptional regulator (7):
CDE07G1565, CDE01G0364, CDE11G0118, CDE05G2009, CDE02G0788, CDE06G2210, CDE02G3898

Regulatory protein (2):
CDE06G1688, CDE02G2575

MapMan bin: External stimuli response > light > UV-B light
Identifier: 26.1.3
Parent bin: External stimuli response > light
Child terms with annotated genes: External stimuli response > light > UV-B light > photoreceptor (UVR8) (2); External stimuli response > light > UV-B light > transcriptional regulator (HY5) (7); External stimuli response > light > UV-B light > regulatory protein (RUP) (2)
